Ubiquinone biosynthesis in Aquabacterium commune

Class: Cofactor biosynthesis. Proteins placed by automatic annotation (unreviewed entries).

Member: chorismate lyase (EC 4.1.3.40). Genes: ubiC (EV672_101110, A0A4V3CWW9)
  chorismate = 4-hydroxybenzoate + pyruvate [RHEA:16505]
Member: 4-hydroxybenzoate polyprenyltransferase (EC 2.5.1.39). Genes: ubiA (EV672_10984, A0A4R6R5N7)
  all-trans-octaprenyl diphosphate + 4-hydroxybenzoate = 4-hydroxy-3-(all-trans-octaprenyl)benzoate + diphosphate [RHEA:27782]
Member: 2-methoxy-6-polyprenyl-1,4-benzoquinol methylase (EC 2.1.1.201); demethylmenaquinone methyltransferase (EC 2.1.1.163). Genes: ubiE (EV672_106102, A0A4R6R966)
  a 2-methoxy-6-(all-trans-polyprenyl)benzene-1,4-diol + S-adenosyl-L-methionine = a 5-methoxy-2-methyl-3-(all-trans-polyprenyl)benzene-1,4-diol + S-adenosyl-L-homocysteine + H(+) [RHEA:28286]
  a 2-demethylmenaquinol + S-adenosyl-L-methionine = a menaquinol + S-adenosyl-L-homocysteine + H(+) [RHEA:42640]
Member: 3-demethylubiquinol 3-O-methyltransferase (EC 2.1.1.64); 2-polyprenyl-6-hydroxyphenol methylase (EC 2.1.1.222). Genes: ubiG (EV672_101300, A0A4R6RQJ7)
  a 3-demethylubiquinol + S-adenosyl-L-methionine = a ubiquinol + S-adenosyl-L-homocysteine + H(+) [RHEA:44380]
  a 3-(all-trans-polyprenyl)benzene-1,2-diol + S-adenosyl-L-methionine = a 2-methoxy-6-(all-trans-polyprenyl)phenol + S-adenosyl-L-homocysteine + H(+) [RHEA:31411]
Member: 3-demethoxyubiquinol 3-hydroxylase (EC 1.14.99.60). Genes: coq7 (EV672_108123, A0A4V6PVC8)
  a 5-methoxy-2-methyl-3-(all-trans-polyprenyl)benzene-1,4-diol + AH2 + O2 = a 3-demethylubiquinol + A + H2O [RHEA:50908]
Other members. Genes: EV672_103267 (A0A4R6RGA6), ubiB (EV672_101307, A0A4R6RN89), EV672_101646 (A0A4R6RPE4)
